UMP biosynthesis via salvage pathway in Selenomonas sputigena ATCC 35185

Class: Pyrimidine metabolism. Proteins placed by automatic annotation (unreviewed entries).

Sub-pathway: UMP from uracil
Step 1 of 1: uracil phosphoribosyltransferase (EC 2.4.2.9). Genes: upp (Selsp_0026, C9LV63)
  UMP + diphosphate = 5-phospho-alpha-D-ribose 1-diphosphate + uracil [RHEA:13017]
